One subsystem of KBase model GCF_000970285.1, a genome-scale metabolic model of Methanosarcina horonobensis HB-1 = JCM 15518: 5 reactions and 4 genes.
The model file names no subsystems; reactions are grouped by the subsystem or pathway that their identifiers have in BiGG, VMH, KEGG or MetaCyc, so a group may be only a fragment of its pathway.

1. sedoheptulose-7-phosphate:D-glyceraldehyde-3-phosphate glyceronetransferase, EC 2.2.1.2
   D-fructose-6-phosphate + D-Erythrose4-phosphate → Glyceraldehyde3-phosphate + Sedoheptulose7-phosphate  (cytosol)

2. Sedoheptulose-7-phosphate:D-glyceraldehyde-3-phosphate glycolaldehyde transferase, EC 2.2.1.1
   Glyceraldehyde3-phosphate + Sedoheptulose7-phosphate → ribose-5-phosphate + D-Xylulose5-phosphate  (cytosol)

3. D-ribose-5-phosphate aldose-ketose-isomerase, EC 5.3.1.6
   ribose-5-phosphate ⇌ D-Ribulose5-phosphate  (cytosol)
   Genes: rpiA

4. D-arabino-hex-3-ulose-6-phosphate formaldehyde-lyase (D-ribulose-5-phosphate-forming), EC 4.1.2.43
   Formaldehyde + D-Ribulose5-phosphate ⇌ D-arabino-6-Phospho-hex-3-ulose  (cytosol)
   Genes: MSHOH_RS00220 and hxlA

5. ATP:D-ribose-5-phosphate diphosphotransferase, EC 2.7.6.1
   ATP + ribose-5-phosphate ⇌ AMP + H+ + PRPP  (cytosol)
   Genes: MSHOH_RS16705

Genes: rpiA, MSHOH_RS00220, hxlA, MSHOH_RS16705

Subsystem: Pentose phosphate pathway